Organism: Nocardia ignorata. Proteins placed by automatic annotation (unreviewed entries).

Sub-pathway: S-adenosylmethioninamine from S-adenosyl-L-methionine
Step 1 of 1: adenosylmethionine decarboxylase (EC 4.1.1.50). Genes: speH (DFR75_101629, A0A4R6PVQ3)
  S-adenosyl-L-methionine + H(+) = S-adenosyl 3-(methylsulfanyl)propylamine + CO2 [RHEA:15981]

Pathway: S-adenosylmethioninamine biosynthesis (amine and polyamine biosynthesis) in Nocardia ignorata.
